Lipopolysaccharide biosynthesis in Gluconacetobacter tumulicola

Class: Bacterial outer membrane biogenesis. Proteins placed by automatic annotation (unreviewed entries).

Member: 3-deoxy-8-phosphooctulonate synthase (EC 2.5.1.55). Genes: kdsA (HLH29_02860, A0A7W4JBC9)
  D-arabinose 5-phosphate + phosphoenolpyruvate + H2O = 3-deoxy-alpha-D-manno-2-octulosonate-8-phosphate + phosphate [RHEA:14053]
